A KEGG organism pathway
Organism: Acinetobacter defluvii (Prokaryotes > Bacteria > other Gammaproteobacteria > Acinetobacter)
Genes are placed on KEGG's reference pathway by orthology. The organism may not use every step.

Genes
* DJ533_13160: ribonuclease III [K03685; EC 3.1.26.3]
* DJ533_16100: oligoribonuclease [K13288; EC 3.1.-.-]

This pathway is Ribosome biogenesis in eukaryotes - Acinetobacter defluvii.
KEGG pathway adv03008
Class: Genetic Information Processing > Translation

Ribosomes are the cellular factories responsible for making proteins. In eukaryotes, ribosome biogenesis involves the production and correct assembly of four rRNAs and about 80 ribosomal proteins. It requires hundreds of factors not present in the mature particle. In the absence of these proteins, ribosome biogenesis is stalled and cell growth is terminated even under optimal growth conditions. The primary pre-rRNA transcript is assembled into the 90S pre-ribosome, which contains both 40S and 60S assembly factors. Within this complex, the pre-rRNA is cleaved. pre-60S ribosomes are subjected to several sequential processing steps in the nucleoplasm involving numerous assembly intermediates before it is exported to the cytoplasm and matured into the 60S ribosomal subunit. The pre-40S ribosome is matured to the small ribosomal subunit in the cytoplasm by cleavage.
